L-proline degradation into L-glutamate in Exilibacterium tricleocarpae

Class: Amino-acid degradation. Proteins placed by automatic annotation (unreviewed entries).

Sub-pathway: L-glutamate from L-proline
Step 2 of 2: L-glutamate gamma-semialdehyde dehydrogenase (EC 1.2.1.88); proline dehydrogenase (EC 1.5.5.2). Genes: putA (FKG94_22505, A0A545SYE3), putA (FKG94_21745, A0A545SYZ3)
  L-glutamate 5-semialdehyde + NAD(+) + H2O = L-glutamate + NADH + 2 H(+) [RHEA:30235]
  L-proline + a quinone = (S)-1-pyrroline-5-carboxylate + a quinol + H(+) [RHEA:23784]
